Organism: Streptomyces luteoverticillatus. Proteins placed by automatic annotation (unreviewed entries).

Sub-pathway: acetoacetate and fumarate from L-phenylalanine
Step 4 of 6: homogentisate 1,2-dioxygenase (EC 1.13.11.5). Genes: hmgA (EKH77_06535, A0A3S9PF12)
  homogentisate + O2 = 4-maleylacetoacetate + H(+) [RHEA:15449]

Not placed at a step:
Other members. Genes: EKH77_14280 (A0A3S9PIM5)

Pathway: L-phenylalanine degradation (amino-acid degradation) in Streptomyces luteoverticillatus.
